Enzyme classification > EC_3 hydrolases > EC_3.2 glycosylase
Triticum turgidum, MapMan bin assignment (PLAZA 5.0)

Identifier: 50.3.2
Parent bin: Enzyme classification > EC_3 hydrolases

Genes assigned to this bin (342):
TRITD2Av1G261510, TRITD4Bv1G147250, TRITD2Bv1G214630, TRITD3Av1G251970, TRITD3Bv1G259240, TRITD4Bv1G016740, TRITD1Bv1G157380, TRITD5Bv1G162710, TRITD7Bv1G167050, TRITD3Bv1G260380, TRITD4Bv1G073250, TRITD3Bv1G259490, TRITD3Bv1G258800, TRITD4Av1G189720, TRITD1Bv1G120940, TRITD5Av1G159830, TRITD3Bv1G074950, TRITD3Av1G204880, TRITD3Bv1G259900, TRITD2Av1G216980, TRITD5Av1G049320, TRITD7Av1G204200, TRITD4Bv1G151190, TRITD2Av1G227260, TRITD5Bv1G106200,
TRITD4Av1G019760, TRITD2Bv1G258490, TRITD2Bv1G242320, TRITD5Bv1G106870, TRITD5Bv1G199600, TRITD2Bv1G242340, TRITD2Bv1G224130, TRITD1Bv1G094190, TRITD3Bv1G085680, TRITD7Av1G100430, TRITD4Av1G200800, TRITD2Bv1G258480, TRITD4Av1G194740, TRITD3Av1G252280, TRITD3Av1G264850, TRITD3Av1G265550, TRITD5Bv1G199750, TRITD1Av1G106600, TRITD2Av1G252990, TRITD5Bv1G139650, TRITD3Av1G166870, TRITD2Av1G037850, TRITD5Av1G204190, TRITD2Av1G284960, TRITD3Av1G264970,
TRITD1Bv1G141600, TRITD5Av1G205730, TRITD3Av1G265980, TRITD3Bv1G081070, TRITD5Bv1G174900, TRITD6Av1G221200, TRITD1Bv1G138520, TRITD1Bv1G194640, TRITD3Av1G265570, TRITD6Av1G196650, TRITD5Av1G185330, TRITD5Av1G171300, TRITD3Av1G265520, TRITD4Av1G023460, TRITD1Bv1G106830, TRITD5Bv1G250480, TRITD4Av1G129270, TRITD5Bv1G016600, TRITD3Bv1G237210, TRITD1Av1G172020, TRITD7Bv1G194970, TRITD3Av1G183400, TRITD2Av1G278230, TRITD1Bv1G143670, TRITD5Bv1G208060,
TRITD5Bv1G091190, TRITD3Bv1G259680, TRITD3Av1G208400, TRITD3Bv1G269080, TRITD7Bv1G161660, TRITD2Bv1G200760, TRITD1Bv1G024490, TRITD4Av1G020790, TRITD5Av1G187650, TRITD5Bv1G155840, TRITD7Av1G187470, TRITD3Av1G232690, TRITD4Av1G243850, TRITD2Av1G264160, TRITD3Bv1G164590, TRITD3Bv1G001070, TRITD1Bv1G174910, TRITD2Av1G165490, TRITD7Av1G001560, TRITD7Bv1G167370, TRITD1Bv1G204630, TRITD7Av1G171910, TRITD1Av1G150360, TRITD2Av1G287460, TRITD3Bv1G259870,
TRITD5Av1G234090, TRITD7Bv1G056260, TRITD4Bv1G005150, TRITD5Av1G171430, TRITD3Av1G045840, TRITD5Av1G001270, TRITD5Av1G182730, TRITD3Bv1G053970, TRITD4Av1G194750, TRITD2Bv1G064050, TRITD7Av1G207860, TRITD1Bv1G220390, TRITD3Av1G264270, TRITD2Av1G034210, TRITD3Bv1G145220, TRITD4Bv1G141440, TRITD3Av1G264990, TRITD5Bv1G045970, TRITD5Av1G150270, TRITD3Av1G203460, TRITD7Av1G278450, TRITD4Av1G020830, TRITD2Av1G267550, TRITD3Av1G007130, TRITD2Av1G179380,
TRITD3Bv1G210170, TRITD1Av1G205610, TRITD3Av1G069090, TRITD3Av1G233570, TRITD1Av1G223040, TRITD5Bv1G199530, TRITD7Bv1G167040, TRITD3Av1G220000, TRITD5Av1G159430, TRITD6Av1G203530, TRITD2Av1G239940, TRITD7Bv1G167090, TRITD5Bv1G162770, TRITD2Av1G256430, TRITD2Bv1G231150, TRITD4Bv1G011400, TRITD2Av1G284750, TRITD7Av1G092160, TRITD7Av1G195230, TRITD3Av1G045860, TRITD1Av1G205620, TRITD3Bv1G259210, TRITD4Av1G173800, TRITD4Bv1G136730, TRITD2Bv1G051060,
TRITD6Bv1G190380, TRITD2Av1G289230, TRITD7Bv1G068280, TRITD2Bv1G032250, TRITD5Av1G017190, TRITD3Av1G196300, TRITD3Bv1G182610, TRITD5Av1G171470, TRITD1Av1G059380, TRITD5Bv1G128230, TRITD7Bv1G129390, TRITD1Bv1G220480, TRITD3Av1G079700, TRITD4Bv1G004080, TRITD3Bv1G185530, TRITD5Bv1G004380, TRITD3Bv1G259660, TRITD4Av1G201820, TRITD1Bv1G194470, TRITD2Bv1G089890, TRITD5Av1G171480, TRITD7Av1G218240, TRITD2Av1G028290, TRITD7Bv1G132150, TRITD3Av1G264220,
TRITD3Bv1G271990, TRITD7Av1G218060, TRITD6Av1G021640, TRITD7Av1G111720, TRITD4Bv1G193670, TRITD7Av1G018010, TRITD1Bv1G220530, TRITD2Bv1G226740, TRITD4Av1G221610, TRITD5Bv1G150020, TRITD5Bv1G174880, TRITD3Av1G273830, TRITD3Av1G208350, TRITD7Av1G218630, TRITD3Av1G251870, TRITD1Bv1G175960, TRITD6Bv1G073530, TRITD2Av1G024940, TRITD3Av1G265430, TRITD4Av1G138850, TRITD7Bv1G189690, TRITD2Av1G227250, TRITD4Av1G173880, TRITD3Bv1G259630, TRITD5Bv1G167000,
TRITD3Bv1G258710, TRITD3Bv1G134600, TRITD5Av1G203760, TRITD2Bv1G258580, TRITD4Bv1G061880, TRITD2Bv1G252540, TRITD7Av1G082320, TRITD1Bv1G158710, TRITD3Bv1G259180, TRITD2Bv1G167110, TRITD1Av1G186470, TRITD1Av1G033050, TRITD3Bv1G260270, TRITD1Av1G187230, TRITD5Bv1G167110, TRITD3Av1G001560, TRITD3Bv1G222200, TRITD4Av1G209620, TRITD6Bv1G198650, TRITD4Bv1G029750, TRITD2Bv1G200720, TRITD2Av1G084490, TRITD5Av1G203860, TRITD3Bv1G258820, TRITD4Bv1G149610,
TRITD5Av1G171460, TRITD5Bv1G199620, TRITD4Bv1G029700, TRITD5Bv1G213220, TRITD3Bv1G000960, TRITD5Av1G171440, TRITD3Av1G252300, TRITD2Av1G284990, TRITD5Bv1G233790, TRITD5Av1G185280, TRITD7Av1G001620, TRITD3Bv1G259510, TRITD1Av1G222930, TRITD5Av1G126710, TRITD5Av1G244830, TRITD7Bv1G133460, TRITD1Bv1G140910, TRITD6Bv1G014220, TRITD3Bv1G272290, TRITD3Av1G264250, TRITD2Bv1G258550, TRITD3Av1G265300, TRITD1Bv1G019650, TRITD7Bv1G160400, TRITD3Bv1G259530,
TRITD5Bv1G238500, TRITD7Av1G218300, TRITD3Av1G077890, TRITD5Bv1G228850, TRITD2Av1G239260, TRITD3Av1G208340, TRITD2Bv1G189570, TRITD5Av1G244930, TRITD6Bv1G046360, TRITD2Av1G267450, TRITD6Bv1G037270, TRITD6Av1G066490, TRITD2Bv1G089920, TRITD4Av1G033290, TRITD2Bv1G201640, TRITD7Bv1G157790, TRITD1Av1G205550, TRITD1Av1G173190, TRITD1Av1G106590, TRITD1Bv1G065840, TRITD2Av1G203710, TRITD2Bv1G231270, TRITD5Bv1G199790, TRITD3Bv1G244360, TRITD4Av1G028160,
TRITD2Bv1G252730, TRITD5Bv1G004390, TRITD2Bv1G036970, TRITD5Av1G216250, TRITD5Av1G248570, TRITD6Av1G008940, TRITD7Av1G175690, TRITD4Bv1G193500, TRITD3Av1G082480, TRITD2Bv1G167150, TRITD2Bv1G138490, TRITD7Av1G240330, TRITD7Av1G039710, TRITD2Av1G261370, TRITD1Bv1G005760, TRITD3Bv1G258810, TRITD3Bv1G259760, TRITD5Av1G226280, TRITD2Av1G239080, TRITD5Bv1G201770, TRITD2Av1G278220, TRITD6Bv1G071170, TRITD3Bv1G244380, TRITD2Av1G203800, TRITD2Bv1G147890,
TRITD3Bv1G131160, TRITD2Av1G052460, TRITD7Av1G003410, TRITD3Bv1G188540, TRITD4Av1G261410, TRITD3Bv1G259730, TRITD4Bv1G118640, TRITD3Bv1G087040, TRITD2Bv1G224330, TRITD3Av1G231510, TRITD5Av1G127290, TRITD7Av1G114640, TRITD2Av1G239110, TRITD3Bv1G220670, TRITD2Bv1G043100, TRITD4Av1G054960, TRITD3Bv1G053900, TRITD1Av1G013580, TRITD1Av1G157020, TRITD3Bv1G005490, TRITD3Bv1G260210, TRITD2Bv1G256290, TRITD1Bv1G042460, TRITD1Bv1G194490, TRITD6Av1G033460,
TRITD4Av1G258660, TRITD3Av1G266130, TRITD5Bv1G162760, TRITD1Av1G146690, TRITD3Av1G167170, TRITD1Bv1G106900, TRITD4Av1G261430, TRITD5Av1G229330, TRITD5Av1G005380, TRITD4Bv1G011340, TRITD7Bv1G150490, TRITD7Bv1G073490, TRITD7Av1G246990, TRITD5Bv1G172000, TRITD3Bv1G272410, TRITD3Av1G229440, TRITD1Av1G154700
